One subsystem of EMBL GEMs Richelia intracellularis HH01, a genome-scale metabolic model of Richelia intracellularis HH01: 32 reactions.
The model file names no subsystems; reactions are grouped by the subsystem or pathway that their identifiers have in BiGG, VMH, KEGG or MetaCyc, so a group may be only a fragment of its pathway.

1. LalaDgluMdap (tripeptide) transport via diffusion (extracellular to periplasm)
   L-alanine-D-glutamate-meso-2,6-diaminoheptanedioate [extracellular space] ⇌ L-alanine-D-glutamate-meso-2,6-diaminoheptanedioate [periplasm]

2. L-alanine transport via diffusion (extracellular to periplasm)
   L-Alanine [extracellular space] ⇌ L-Alanine [periplasm]

3. GlcNAc-anhMurNAc transport via diffusion (extracellular to periplasm)
   N-Acetyl-D-glucosamine(anhydrous)N-Acetylmuramic acid [extracellular space] ⇌ N-Acetyl-D-glucosamine(anhydrous)N-Acetylmuramic acid [periplasm]

4. L-arginine transport via diffusion (extracellular to periplasm)
   L-Arginine [extracellular space] ⇌ L-Arginine [periplasm]

5. L-aspartate transport via diffusion (extracellular to periplasm)
   L-Aspartate [extracellular space] ⇌ L-Aspartate [periplasm]

6. Copper (Cu+2) transport via diffusion (extracellular to periplasm)
   Cu2+ [extracellular space] ⇌ Cu2+ [periplasm]

7. D-Alanine transport via diffusion (extracellular to periplasm)
   D-Alanine [extracellular space] ⇌ D-Alanine [periplasm]

8. Ethanol transport via diffusion (extracellular to periplasm)
   Ethanol [extracellular space] ⇌ Ethanol [periplasm]

9. Formaldehyde transport via diffusion (extracellular to periplasm)
   Formaldehyde [extracellular space] ⇌ Formaldehyde [periplasm]

10. D-glucose 1-phosphate transport via diffusion
   D-Glucose 1-phosphate [extracellular space] ⇌ D-Glucose 1-phosphate [periplasm]

11. D-galactose 1-phosphate transport via diffusion (extracellular to periplasm)
   Alpha-D-Galactose 1-phosphate [extracellular space] ⇌ Alpha-D-Galactose 1-phosphate [periplasm]

12. D-galacturonate transport via diffusion (extracellular to periplasm)
   D-Galacturonate [extracellular space] ⇌ D-Galacturonate [periplasm]

13. D-glucuronat transport via diffusion (extracellular to periplasm)
   D-Glucuronate [extracellular space] ⇌ D-Glucuronate [periplasm]

14. L-glutamine transport via diffusion (extracellular to periplasm)
   L-Glutamine [extracellular space] ⇌ L-Glutamine [periplasm]

15. L-glutamate transport via diffusion (extracellular to periplasm)
   L-Glutamate [extracellular space] ⇌ L-Glutamate [periplasm]

16. Glycine transport via diffusion (extracellular to periplasm)
   Glycine [extracellular space] ⇌ Glycine [periplasm]

17. H2O transport via diffusion (extracellular to periplasm)
   H2O [extracellular space] ⇌ H2O [periplasm]
   Genes: none (spontaneous)

18. H2s transport via diffusion (extracellular to periplasm)
   Hydrogen sulfide [extracellular space] ⇌ Hydrogen sulfide [periplasm]

19. 3-hydroxycinnamic acid transport via diffusion (extracellular to periplasm)
   3-hydroxycinnamic acid [extracellular space] ⇌ 3-hydroxycinnamic acid [periplasm]

20. L-histidine transport via diffusion (extracellular to periplasm)
   L-Histidine [extracellular space] ⇌ L-Histidine [periplasm]

21. L-isoleucine transport via diffusion (extracellular to periplasm)
   L-Isoleucine [extracellular space] ⇌ L-Isoleucine [periplasm]

22. Potassium transport via diffusion (extracellular to periplasm)
   Potassium [extracellular space] ⇌ Potassium [periplasm]

23. L-leucine transport via diffusion (extracellular to periplasm)
   L-Leucine [extracellular space] ⇌ L-Leucine [periplasm]

24. L-methionine transport via diffusion (extracellular to periplasm)
   L-Methionine [extracellular space] ⇌ L-Methionine [periplasm]

25. Magnesium (Mg+2) transport via diffusion (extracellular to periplasm)
   Magnesium [extracellular space] ⇌ Magnesium [periplasm]

26. Manganese (Mn+2) transport via diffusion (extracellular to periplasm)
   Mn2+ [extracellular space] ⇌ Mn2+ [periplasm]

27. Ammonia transport via diffusion (extracellular to periplasm)
   Ammonium [extracellular space] ⇌ Ammonium [periplasm]
   Genes: none (spontaneous)

28. L-proline transport via diffusion (extracellular to periplasm)
   L-Proline [extracellular space] ⇌ L-Proline [periplasm]

29. Pyridoxamine transport via diffusion (extracellular)
   Pyridoxamine [extracellular space] ⇌ Pyridoxamine [periplasm]

30. L-serine transport via diffusion (extracellular to periplasm)
   L-Serine [extracellular space] ⇌ L-Serine [periplasm]

31. Tetrathionate transport via diffusion extracellular to periplasm
   Tetrathionate [extracellular space] ⇌ Tetrathionate [periplasm]

32. L-valine transport via diffusion (extracellular to periplasm)
   L-Valine [extracellular space] ⇌ L-Valine [periplasm]

Subsystem: Transport, Outer Membrane Porin